# Various types of N-glycan biosynthesis - Pseudomyrmex gracilis (graceful twig ant)
KEGG pathway pgc00513
Organism: Pseudomyrmex gracilis (graceful twig ant) (Eukaryotes > Animals > Insects > Hymenoptera)
Genes are placed on KEGG's reference pathway by orthology. The organism may not use every step.
Class: Metabolism > Glycan biosynthesis and metabolism

Reactions
(Glc)3 (GlcNAc)2 (Man)9 (PP-Dol)1 + Protein asparagine => Dolichyl diphosphate + (Glc)3 (GlcNAc)2 (Man)9 (Asn)1. Protein asparagine + G00008 <=> Dolichyl diphosphate + G00009 (R05976, EC 2.4.99.18). Catalysed by dolichyl-diphosphooligosaccharide---protein glycosyltransferase subunit 4: 109859960; dolichyl-diphosphooligosaccharide---protein glycosyltransferase: Stt3B (109855625), Stt3A (109856007); dolichyl-diphosphooligosaccharide---protein glycosyltransferase subunit 1 (ribophorin I): Rpn1 (109857279); dolichyl-diphosphooligosaccharide---protein glycosyltransferase subunit 2 (ribophorin II): OstDelta (109859717); dolichyl-diphosphooligosaccharide---protein glycosyltransferase subunit DAD1/OST2: Dad1 (109853477); dolichyl-diphosphooligosaccharide---protein glycosyltransferase subunit DDOST/WBP1: Ost48 (109852530); dolichyl-diphosphooligosaccharide---protein glycosyltransferase subunit MAGT1/TUSC3: Ostgamma (109851971); oligosaccharyltransferase complex subunit OSTC: 109858592; transmembrane protein 258: kud (109858311); dolichyl-diphosphooligosaccharide--protein glycosyltransferase subunit KCP2: 109856997.
(GlcNAc)2 (Man)9 (Asn)1 => (GlcNAc)2 (Man)8 (Asn)1. H2O + G00011 <=> D-Mannose + G10694 (R06722, EC 3.2.1.209). Catalysed by endoplasmic reticulum Man9GlcNAc2 1,2-alpha-mannosidase: alpha-Man-Ib (109855950).
(GlcNAc)2 (Man)8 (Asn)1 => (GlcNAc)2 (Man)5 (Asn)1. G10694 + 3 H2O <=> G00012 + 3 D-Mannose (R12479, EC 3.2.1.113). Catalysed by mannosyl-oligosaccharide alpha-1,2-mannosidase: alpha-Man-Ia (109860716).
(GlcNAc)2 (Man)5 (Asn)1 => (GlcNAc)3 (Man)5 (Asn)1. UDP-N-acetyl-D-glucosamine + G00012 <=> UDP + G00013 (R05983, EC 2.4.1.101). Catalysed by alpha-1,3-mannosyl-glycoprotein beta-1,2-N-acetylglucosaminyltransferase: Mgat1 (109852939).
(GlcNAc)3 (Man)5 (Asn)1 => (GlcNAc)3 (Man)3 (Asn)1. G00013 + 2 H2O <=> G00014 + 2 alpha-D-Mannose (R05984, EC 3.2.1.114). Catalysed by alpha-mannosidase II: alpha-Man-IIa (109851679).
(GlcNAc)3 (Man)3 (Asn)1 => (GlcNAc)4 (Man)3 (Asn)1. UDP-N-acetyl-D-glucosamine + G00014 <=> UDP + G00015 (R05985, EC 2.4.1.143). Catalysed by alpha-1,6-mannosyl-glycoprotein beta-1,2-N-acetylglucosaminyltransferase: Mgat2 (109859540).
(GlcNAc)4 (Man)3 (Asn)1 => Core fucose. GDP-L-fucose + G00015 <=> GDP + Core fucose (R05988, EC 2.4.1.68). Catalysed by glycoprotein 6-alpha-L-fucosyltransferase: FucT6 (109858584).
(GlcNAc)4 (Man)3 (Xyl)1 (Asn)1 => (GlcNAc)4 (LFuc)1 (Man)3 (Xyl)1 (Asn)1. GDP-L-fucose + G00179 <=> GDP + G13056 (R09318, EC 2.4.1.214). Catalysed by glycoprotein 3-alpha-L-fucosyltransferase: FucTA (109853983).
(GlcNAc)3 (Man)3 (Asn)1 => (GlcNAc)3 (LFuc)1 (Man)3 (Asn)1. GDP-L-fucose + G00014 <=> GDP + G10770 (R09319, EC 2.4.1.68). Catalysed by glycoprotein 6-alpha-L-fucosyltransferase: FucT6.
(Gal)1 (GlcNAc)3 (LFuc)1 (Man)3 (Asn)1 => (Gal)1 (GlcNAc)2 (LFuc)1 (Man)3 (Asn)1. G13057 + H2O <=> N-Acetyl-D-glucosamine + G13058 (R09323, EC 3.2.1.52). Catalysed by hexosaminidase: 109851902, 109859492.
(Gal)1 (GlcNAc)2 (LFuc)1 (Man)3 (Asn)1 => (Gal)1 (GlcNAc)2 (LFuc)2 (Man)3 (Asn)1. GDP-L-fucose + G13058 <=> GDP + G13059 (R09324, EC 2.4.1.-). Catalysed by alpha-1,3-fucosyltransferase: FucTC (109857808).
(GlcNAc)3 (LFuc)1 (Man)3 (Asn)1 => (GlcNAc)3 (LFuc)2 (Man)3. GDP-L-fucose + G10770 <=> GDP + G05477 (R11318, EC 2.4.1.214). Catalysed by glycoprotein 3-alpha-L-fucosyltransferase: FucTA.
(GlcNAc)3 (LFuc)2 (Man)3 => (GlcNAc)2 (LFuc)2 (Man)3 (Asn)1. G05477 + H2O <=> G10920 + N-Acetyl-D-glucosamine (R11317, EC 3.2.1.52). Catalysed by beta-hexosaminidase Fdl: fdl (109859838).
UDP-N-acetyl-D-glucosamine + N-Acetyl-D-glucosaminyldiphosphodolichol <=> UDP + N,N'-Chitobiosyldiphosphodolichol (R05970, EC 2.4.1.141). Catalysed by beta-1,4-N-acetylglucosaminyltransferase: Alg13 (109859231); beta-1,4-N-acetylglucosaminyltransferase: Alg14 (109858286).
GDP-D-mannose + N,N'-Chitobiosyldiphosphodolichol <=> GDP + G00003 (R05972, EC 2.4.1.142). Catalysed by beta-1,4-mannosyltransferase: Alg1 (109851867).
GDP-D-mannose + G00003 <=> GDP + G00004 (R05973, EC 2.4.1.132). Catalysed by alpha-1,3/alpha-1,6-mannosyltransferase: Alg2 (109862973).
UDP-N-acetyl-D-glucosamine + G00015 <=> UDP + G00020 (R05987, EC 2.4.1.145). Catalysed by alpha-1,3-mannosylglycoprotein beta-1,4-N-acetylglucosaminyltransferase A/B: Mgat4a (109858308).
G00005 + GDP-D-mannose <=> G10526 + GDP (R06127, EC 2.4.1.131). Catalysed by alpha-1,2-mannosyltransferase: Alg11 (109855896).
G10526 + GDP-D-mannose <=> G00006 + GDP (R06128, EC 2.4.1.131). Catalysed by alpha-1,2-mannosyltransferase: Alg11.
GDP-D-mannose + G00004 <=> GDP + G00005 (R06238, EC 2.4.1.257). Catalysed by alpha-1,3/alpha-1,6-mannosyltransferase: Alg2.
Dolichyl phosphate D-mannose + G00006 <=> Dolichyl phosphate + G10595 (R06258, EC 2.4.1.258). Catalysed by alpha-1,3-mannosyltransferase: Alg3 (109859340).
Dolichyl phosphate D-mannose + G10596 <=> Dolichyl phosphate + G10597 (R06260, EC 2.4.1.260). Catalysed by alpha-1,6-mannosyltransferase: Alg12 (109854174).
Dolichyl phosphate D-mannose + G10597 <=> Dolichyl phosphate + G00007 (R06261, EC 2.4.1.261). Catalysed by alpha-1,2-mannosyltransferase: Alg9 (109857165).

Interactions and regulation (reference wiring, genes placed by orthology)
alpha-Man-Ib is linked to alpha-Man-Ia (relation type not given).
alpha-Man-Ia is linked to Mgat1 (relation type not given).
Mgat1 is linked to alpha-Man-IIa (relation type not given).
alpha-Man-IIa is linked to Mgat2 (relation type not given).
FucTA is linked to Hexo1/109859778 [HEXA_B] (relation type not given).

Other genes on the map
Hexo1 (109855919): chitooligosaccharidolytic beta-N-acetylglucosaminidase [K12373; EC 3.2.1.52]
109859778: beta-hexosaminidase subunit beta-like [K12373; EC 3.2.1.52]

Modules complete in this genome
N-glycosylation by oligosaccharyltransferase (M00072)
